MapMan bin: Enzyme classification > EC_5 isomerases > EC_5 > 3 intramolecular oxidoreductase
Species: Ostreococcus lucimarinus
Database: MapMan bin assignment (Mercator4 X4, Ensembl Plants 39)
Identifier: 50.5.3
Parent bin: Enzyme classification > EC_5 isomerases

Genes assigned to this bin (3):
- OSTLU_2484 (hypothetical protein)
- OSTLU_43602 (hypothetical protein)
- OSTLU_7124 (predicted protein)
